Glycine, serine and threonine metabolism in Populus trichocarpa
Subsystem of Path2Models BMID000000140833, a genome-scale metabolic model of Populus trichocarpa. It holds 34 reactions and 76 genes.
The model assigns no subsystems; reactions are grouped by the KEGG pathway of their KEGG reaction, so a group may be only a fragment of its pathway. Arrows are two-way because the pipeline did not curate directions.

1. ATP:L-aspartate 4-phosphotransferase, EC 2.7.2.4
   ATP + L-aspartate(1-) ⇌ 4-phosphonato-L-aspartic acid(2-) + ADP  (intracellular)
   Genes: POPTR_246339 or POPTR_288174 or POPTR_409088 or POPTR_780515

2. L-Aspartate-4-semialdehyde:NADP+ oxidoreductase (phosphorylating), EC 1.2.1.11
   H(+) + 4-phosphonato-L-aspartic acid(2-) + NADPH ⇌ L-aspartate 4-semialdehyde + NADP(+) + phosphate  (intracellular)
   Genes: POPTR_564677 or POPTR_566429 or POPTR_591327

3. L-Homoserine:NAD+ oxidoreductase, EC 1.1.1.3
   H(+) + NADH(2-) + L-aspartate 4-semialdehyde ⇌ L-homoserine zwitterion + NAD(+)  (intracellular)
   Genes: POPTR_288174 or POPTR_780515

4. ATP:L-homoserine O-phosphotransferase, EC 2.7.1.39
   H(+) + O-phosphonato-L-homoserine(2-) + ADP ⇌ ATP + L-homoserine zwitterion  (intracellular)
   Genes: POPTR_782581

5. L-homoserine:NADP+ oxidoreductase, EC 1.1.1.3
   H(+) + L-aspartate 4-semialdehyde + NADPH ⇌ L-homoserine zwitterion + NADP(+)  (intracellular)
   Genes: POPTR_288174 or POPTR_780515

6. p-Cumic alcohol:NADP+ oxidoreductase, EC 1.2.1.8
   H2O + betaine aldehyde + NADP(+) ⇌ 2 H(+) + betaine + NADPH  (intracellular)
   Genes: POPTR_661953 or POPTR_666405 or POPTR_745820 or POPTR_853157

7. p-cumic alcohol:NAD+ oxidoreductase, EC 1.2.1.3, 1.2.1.8
   H2O + betaine aldehyde + NAD(+) ⇌ 2 H(+) + NADH(2-) + betaine  (intracellular)
   Genes: POPTR_661953 or POPTR_666405 or POPTR_745820 or POPTR_853157

8. Trimethylaminoacetate:L-homosysteine S-methyltransferase, EC 2.1.1.5
   homocysteine zwitterion + betaine ⇌ N,N-dimethylglycine zwitterion + L-methionine zwitterion  (intracellular)
   Genes: POPTR_559589 or POPTR_573959 or POPTR_657184 or POPTR_658494 or POPTR_679841 or POPTR_754288 or POPTR_821018 or POPTR_822134 or POPTR_823714

9. 3-Phospho-D-glycerate:NAD+ 2-oxidoreductase, EC 1.1.1.95
   H(+) + NADH(2-) + 3-phospho-hydroxypyruvate ⇌ 3-phospho-D-glycerate + NAD(+)  (intracellular)
   Genes: POPTR_1069632 or POPTR_1071977 or POPTR_1084113 or POPTR_1092826 or POPTR_1110513 or POPTR_201872

10. 2-Phospho-D-glycerate 2,3-phosphomutase, EC 5.4.2.1, 5.4.2.4
   3-phospho-D-glycerate ⇌ 2-phospho-D-glycerate  (intracellular)
   Genes: POPTR_1071686 or POPTR_559135 or POPTR_655170 or POPTR_739764 or POPTR_818291 or POPTR_825441 or POPTR_827189

11. ATP:(R)-glycerate 3-phosphotransferase, EC 2.7.1.31
   H(+) + 3-phospho-D-glycerate + ADP ⇌ D-glycerate + ATP  (intracellular)
   Genes: POPTR_829520 or POPTR_854843

12. D-Glycerate:NAD+ 2-oxidoreductase, EC 1.1.1.26, 1.1.1.29, 1.1.1.79, 1.1.1.81
   H(+) + NADH(2-) + 3-hydroxypyruvate ⇌ D-glycerate + NAD(+)  (intracellular)
   Genes: POPTR_548856 or POPTR_813719 or POPTR_818203

13. D-Glycerate:NADP+ 2-oxidoreductase, EC 1.1.1.79, 1.1.1.81, 1.1.1.92
   H(+) + 3-hydroxypyruvate + NADPH ⇌ D-glycerate + NADP(+)  (intracellular)
   Genes: POPTR_548856 or POPTR_813719 or POPTR_818203

14. dihydrolipoylprotein:NAD+ oxidoreductase, EC 1.8.1.4
   H(+) + NADH(2-) + lipoylprotein ⇌ dihydrolipoylprotein + NAD(+)  (intracellular)
   Genes: POPTR_225878 or POPTR_656596 or POPTR_720147

15. S-aminomethyldihydrolipoylprotein:(6S)-tetrahydrofolate aminomethyltransferase (ammonia-forming), EC 2.1.2.10
   NH4(+) + dihydrolipoylprotein + (6R)-5,10-methylenetetrahydrofolate ⇌ (6S)-5,6,7,8-tetrahydrofolate + S(8)-aminomethyldihydrolipoylprotein  (intracellular)
   Genes: POPTR_588579 or POPTR_833954 or POPTR_421205 or POPTR_549786 or POPTR_551519 or POPTR_643921 or POPTR_801234 or POPTR_819509 or POPTR_833897 or POPTR_836868

16. glycine:lipoylprotein oxidoreductase (decarboxylating and acceptor-aminomethylating), EC 1.4.4.2
   CO(2) + S(8)-aminomethyldihydrolipoylprotein ⇌ glycine + lipoylprotein  (intracellular)
   Genes: POPTR_832093

17. L-Serine:glyoxylate aminotransferase, EC 2.6.1.45
   L-serine + glyoxylate ⇌ glycine + 3-hydroxypyruvate  (intracellular)
   Genes: POPTR_723016 or POPTR_815301 or POPTR_421205 or POPTR_549786 or POPTR_551519 or POPTR_643921 or POPTR_801234 or POPTR_819509 or POPTR_833897 or POPTR_836868

18. L-Allothreonine acetaldehyde-lyase, EC 4.1.2.48, 4.1.2.49, 4.1.2.5
   glycine + acetaldehyde ⇌ L-allothreonine zwitterion  (intracellular)
   Genes: POPTR_729883 or POPTR_826083

19. sarcosine:oxygen oxidoreductase (demethylating), EC 1.5.3.1
   H2O + sarcosine + dioxygen ⇌ hydrogen peroxide + glycine + formaldehyde  (intracellular)
   Genes: POPTR_672574

20. sarcosine:electron-transfer flavoprotein oxidoreductase (demethylating), EC 1.5.8.3
   H2O + Electron-transferring flavoprotein + sarcosine ⇌ a reduced electron-transfer flavoprotein + glycine + formaldehyde  (intracellular)
   Genes: POPTR_672574

21. 5,10-Methylenetetrahydrofolate:glycine hydroxymethyltransferase, EC 2.1.2.1
   (6R)-5,10-methylenetetrahydrofolate + H2O + glycine ⇌ L-serine + (6S)-5,6,7,8-tetrahydrofolate  (intracellular)
   Genes: POPTR_421205 or POPTR_549786 or POPTR_551519 or POPTR_643921 or POPTR_801234 or POPTR_819509 or POPTR_833897 or POPTR_836868 or POPTR_588579 or POPTR_833954

22. serine racemase, EC 5.1.1.10, 5.1.1.18
   L-serine ⇌ D-serine zwitterion  (intracellular)
   Genes: POPTR_548481

23. L-Serine:pyruvate aminotransferase, EC 2.6.1.51
   pyruvate + L-serine ⇌ L-alanine zwitterion + 3-hydroxypyruvate  (intracellular)
   Genes: POPTR_723016 or POPTR_815301

24. O-phospho-L-serine phosphohydrolase, EC 3.1.3.2, 3.1.3.26, 3.1.3.3, 3.1.3.8
   H2O + O-phospho-L-serine ⇌ L-serine + phosphate  (intracellular)
   Genes: POPTR_569934

25. L-serine ammonia-lyase, EC 4.2.1.13, 4.3.1.15, 4.3.1.17, 4.3.1.19
   NH4(+) + pyruvate ⇌ L-serine  (intracellular)
   Genes: POPTR_826476

26. L-serine hydro-lyase [adding 1-C-(indol-3-yl)glycerol 3-phosphate; L-tryptophan and glyceraldehyde-3-phosphate-forming], EC 4.2.1.20
   H2O + D-glyceraldehyde 3-phosphate + L-tryptophan zwitterion ⇌ L-serine + (1S,2R)-1-C-(indol-3-yl)glycerol 3-phosphate(2-)  (intracellular)
   Genes: POPTR_1093217 or POPTR_266088 or POPTR_773968 or POPTR_818693 or POPTR_888009

27. L-threonine acetaldehyde-lyase (glycine-forming), EC 4.1.2.48, 4.1.2.5
   glycine + acetaldehyde ⇌ L-threonine zwitterion  (intracellular)
   Genes: POPTR_729883 or POPTR_826083

28. L-threonine ammonia-lyase (2-oxobutanoate-forming), EC 4.3.1.19
   NH4(+) + 2-oxobutanoate ⇌ L-threonine zwitterion  (intracellular)
   Genes: POPTR_826476

29. O-phospho-L-homoserine phosphate-lyase (adding water;L-threonine-forming), EC 4.2.3.1, 4.2.99.2
   O-phosphonato-L-homoserine(2-) + H2O ⇌ L-threonine zwitterion + phosphate  (intracellular)
   Genes: POPTR_1113710 or POPTR_288926

30. Glycine:2-oxoglutarate aminotransferase, EC 2.6.1.4, 2.6.1.44
   2-oxoglutarate + glycine ⇌ glyoxylate + L-glutamate  (intracellular)
   Genes: POPTR_565169 or POPTR_1082658 or POPTR_723016 or POPTR_815301 or POPTR_835604 or POPTR_866890

31. 3-Phosphoserine:2-oxoglutarate aminotransferase, EC 2.6.1.52
   2-oxoglutarate + O-phospho-L-serine ⇌ 3-phospho-hydroxypyruvate + L-glutamate  (intracellular)
   Genes: POPTR_1077772

32. Glycine:ferricytochrome-c oxidoreductase (deaminating), EC 1.4.2.1
   H2O + 2 ferricytochrome c + glycine ⇌ 2 H(+) + NH4(+) + 2 ferrocytochrome c + glyoxylate  (intracellular)
   Genes: POPTR_1082658 or POPTR_565169 or POPTR_723016 or POPTR_815301 or POPTR_835604 or POPTR_866890

33. glycine:oxygen oxidoreductase (deaminating), EC 1.4.3.19, 1.4.3.3
   H2O + glycine + dioxygen ⇌ NH4(+) + hydrogen peroxide + glyoxylate  (intracellular)
   Genes: POPTR_1082658 or POPTR_565169 or POPTR_723016 or POPTR_815301 or POPTR_835604 or POPTR_866890

34. aminoacetone:oxygen oxidoreductase(deaminating), EC 1.4.3.21, 1.4.3.4
   NH4(+) + hydrogen peroxide + methylglyoxal ⇌ ammonioacetone + H2O + dioxygen  (intracellular)
   Genes: POPTR_570122 or POPTR_726235 or POPTR_824697